Organism: Malus domestica
Source: MapMan bin assignment (PLAZA 5.0)

Genes assigned to this bin (4):
MD08G1017100, MD15G1017900, MD15G1018000, MD15G1016100

MapMan bin: Cell cycle organisation > mitosis and meiosis > sister chromatid separation > spindle assembly checkpoint machinery > checkpoint protein (TANMEI)
Identifier: 13.3.4.5.7
Parent bin: Cell cycle organisation > mitosis and meiosis > sister chromatid separation > spindle assembly checkpoint machinery
